Fatty acid biosynthesis in Chromobacterium sinusclupearum

Class: Lipid metabolism. Proteins placed by automatic annotation (unreviewed entries).

Member: enoyl-[acyl-carrier-protein] reductase (NADH) (EC 1.3.1.9). Genes: C2134_07045 (A0A2K4MRB5), C2134_00445 (A0A2K4MU42)
  a 2,3-saturated acyl-[ACP] + NAD(+) = a (2E)-enoyl-[ACP] + NADH + H(+) [RHEA:10240]
Member: beta-ketoacyl-[acyl-carrier-protein] synthase III (EC 2.3.1.180). Genes: fabH (C2134_08650, A0A2K4MQR5)
  malonyl-[ACP] + acetyl-CoA + H(+) = 3-oxobutanoyl-[ACP] + CO2 + CoA [RHEA:12080]
Member: 3-oxoacyl-[acyl-carrier-protein] reductase (EC 1.1.1.100). Genes: fabG (C2134_08660, A0A2K4MQ00)
  a (3R)-hydroxyacyl-[ACP] + NADP(+) = a 3-oxoacyl-[ACP] + NADPH + H(+) [RHEA:17397]
Member: beta-ketoacyl-[acyl-carrier-protein] synthase I (EC 2.3.1.41); beta-ketoacyl-[acyl-carrier-protein] synthase II (EC 2.3.1.179). Genes: fabF (C2134_08670, A0A2K4MQ46)
  a fatty acyl-[ACP] + malonyl-[ACP] + H(+) = a 3-oxoacyl-[ACP] + holo-[ACP] + CO2 [RHEA:22836]
  (9Z)-hexadecenoyl-[ACP] + malonyl-[ACP] + H(+) = 3-oxo-(11Z)-octadecenoyl-[ACP] + holo-[ACP] + CO2 [RHEA:55040]
Other members. Genes: acpP (C2134_08665, A0A2K4MQ05), C2134_05910 (A0A2K4MR76), iacP (C2134_00605, A0A2K4MUF2)
